AGORA2 Rhizobium giardinii bv giardinii H152, a genome-scale metabolic model of Rhizobium giardinii bv giardinii H152: subsystems with one or two reactions

Polycyclic aromatic hydrocarbon degradation
1. Salicylate hydroxylase (EC 1.14.13.1)
   1-Hydroxy-2-naphthoate + 2 H+ + NADH + O2 → 1,2-Naphthalenediol + CO2 + H2O + NAD+  (cytosol)
   Genes: A3AY_RS0108135 or A3AY_RS0110960
2. salicylate,NADH:oxygen oxidoreductase (1-hydroxylating, decarboxylating), EC 1.14.13.1
   H+ + NADH + O2 + Salicylic acid, o-Hydroxybenzoic acid → Catechol + CO2 + H2O + NAD+  (cytosol)
   Genes: A3AY_RS0108135 or A3AY_RS0110960

Carbon fixation pathways in prokaryotes
1. 3-Hydroxypropionyl-CoA hydro-lyase
   3-hydroxypropanoyl-CoA(4-) ⇌ H2O + acryloyl-CoA(4-)  (cytosol)
   Genes: A3AY_RS0114720 or A3AY_RS0112475 or A3AY_RS0114535 or A3AY_RS0133890 or A3AY_RS0127065 or A3AY_RS0129650

Aminobenzoate degradation
1. 4-Nitrophenyl phosphate phosphohydrolase, EC 3.1.3.1, 3.1.3.2, 3.1.3.41
   4-nitrophenyl phosphate(2-) + H2O → H+ + phosphate + 4-Hydroxynitrobenzene, p-Nitrophenol  (cytosol)
   Genes: A3AY_RS36925 or A3AY_RS35575 or A3AY_RS0104710 or A3AY_RS0130235 or A3AY_RS36940 or A3AY_RS0118050 or A3AY_RS35480 or A3AY_RS0123575 or A3AY_RS37235 or A3AY_RS0129040 or A3AY_RS0133865 or A3AY_RS0132170 or A3AY_RS37980 or A3AY_RS37275
2. Acylamide aminohydrolase, EC 3.5.1.4
   Benzamide + H2O → benzoate + Ammonium  (cytosol)
   Genes: A3AY_RS0116250 or A3AY_RS0117975

Ascorbate and aldarate metabolism
1. L-Arabinonate hydro-lyase, EC 4.2.1.25
   L-Arabinonate ⇌ 2-Dehydro-3-deoxy-L-pentonate + H2O  (cytosol)
   Genes: A3AY_RS0116835
2. 5-Dehydro-4-deoxy-D-glucarate hydro-lyase (decarboxylating), irreversible
   5-Dehydro-4-deoxy-D-glucarate + H+ → 2,5-Dioxopentanoate + CO2 + H2O  (cytosol)
   Genes: A3AY_RS0112975

Transport, extracellular
1. Benzamide diffusion extracellular to periplasm
   Benzamide [extracellular space] ⇌ Benzamide [periplasm]
2. NADH:flavorubredoxin oxidoreductase, reversible, EC 1.7.99.7
   H+ + NADH + 2 Nitric oxide ⇌ H2O + Nitrous oxide + NAD+  (cytosol)
   Genes: A3AY_RS0120130 or A3AY_RS0120125

Others
1. NG,NG-Dimethyl-L-arginine dimethylamidohydrolase, EC 3.5.3.18
   NG,NG-Dimethyl-L-arginine + H2O ⇌ L-citrulline + Dimethylamine  (cytosol)
   Genes: A3AY_RS0102460
2. Peptide-methionine thioredoxin-disulfide S-oxidoreductase
   H2O + Peptide-L-methionine + Oxidized thioredoxin ⇌ Peptide-L-methionine (R)-S-oxide + Reduced thioredoxin  (cytosol)
   Genes: A3AY_RS0130890 or A3AY_RS0109745 or A3AY_RS0101790

Nucleotide sugar metabolism
1. Glucose-1-Phosphate Thymidylyltransferase, EC 2.7.7.24
   dTTP + D-Glucose 1-phosphate + H+ → dTDP-glucose(2-) + Diphosphate  (cytosol)
   Genes: A3AY_RS0123875
2. DTDPglucose 4, 6-Dehydratase, EC 4.2.1.46
   dTDP-glucose(2-) → dTDP-4-dehydro-6-deoxy-alpha-D-glucose(2-) + H2O  (cytosol)
   Genes: A3AY_RS0123865

Heparan sulfate degradation
1. B-galactosidase (Lactulose)
   H2O + Lactulose → D-Fructose + D-Galactose  (cytosol)
   Genes: 1041139.4.5228_16.peg

tRNA Charging
1. Glutamyl-tRNA synthetase, EC 6.1.1.17
   ATP + L-glutamate + tRNA (Glu) → AMP + L-Glutamyl-tRNA(Glu) + Diphosphate  (cytosol)
   Genes: A3AY_RS0122900

Tetrahydrobiopterin metabolism
1. GTP Cyclohydrolase I, EC 3.5.4.16
   GTP + H2O → 7,8-dihydroneopterin 3-triphosphate(4-) + Formate + H+  (cytosol)
   Genes: A3AY_RS0107730
2. Tetrahydrobiopterin-4A-Carbinolamine Dehydratase
   4a-hydroxytetrahydrobiopterin → 6,7-dihydrobiopterin + H2O  (cytosol)
   Genes: A3AY_RS0125615

Miscellaneous
1. Carboxylic Acid Dissociation, EC 4.2.1.1
   CO2 + H2O ⇌ H+ + Bicarbonate  (cytosol)
   Genes: A3AY_RS0129010 or A3AY_RS0124785

Biosynthesis of siderophore group nonribosomal peptides
1. isochorismatase, EC 3.3.2.1
   H2O + Isochorismate → 2,3-Dihydro-2,3-dihydroxybenzoate + Pyruvate  (cytosol)
   Genes: A3AY_RS0130545 or A3AY_RS0113240 or A3AY_RS0113230 or A3AY_RS0100895

Oxidative phosphorylation
1. Inorganic Diphosphatase, EC 3.6.1.1
   H2O + Diphosphate → H+ + 2 phosphate  (cytosol)
   Genes: A3AY_RS0126015

Carbon fixation in photosynthetic organisms
1. D-Ribulose 1,5-bisphosphate carboxy-lyase (dimerizing), EC 4.1.1.39
   CO2 + H2O + D-Ribulose 1,5-bisphosphate ⇌ 2 3-Phospho-D-glycerate + 2 H+  (cytosol)
   Genes: A3AY_RS0133015